MapMan bin: Protein translocation > mitochondrion > inner mitochondrion membrane TIM22 insertion system > component Tim13
Species: Triticum turgidum
Database: MapMan bin assignment (PLAZA 5.0)
Identifier: 23.2.4.5
Parent bin: Protein translocation > mitochondrion > inner mitochondrion membrane TIM22 insertion system

Genes assigned to this bin (2):
- TRITD6Av1G166130
- TRITD6Bv1G151270
